7-cyano-7-deazaguanine biosynthesis in Shouchella clausii KSM-K16

Class: Purine metabolism. Proteins placed by automatic annotation (unreviewed entries).

Member: 6-carboxytetrahydropterin synthase (EC 4.1.2.50). Genes: ABC2128 (Q5WG42)
  7,8-dihydroneopterin 3'-triphosphate + H2O = 6-carboxy-5,6,7,8-tetrahydropterin + triphosphate + acetaldehyde + 2 H(+) [RHEA:27966]
Member: 7-carboxy-7-deazaguanine synthase (EC 4.3.99.3). Genes: queE (ABC2127, Q5WG43)
  6-carboxy-5,6,7,8-tetrahydropterin + H(+) = 7-carboxy-7-carbaguanine + NH4(+) [RHEA:27974]
